Ent-kaurene biosynthesis

Organism: Brachypodium distachyon
Source: Plant Reactome R-BDI-1119348; GO: ent-kaurene biosynthetic process (GO:0033332)

Inferred computationally, by protein orthology, from the curated rice pathway; names of forms and residue numbers follow that pathway's proteins.

Parent pathway: Secondary metabolism

Steps:

Reaction 1: ent-copalyl diphosphate synthase
geranylgeranyl diphosphate -> ent-copalyl diphosphate
Compartment: plastid stroma
Catalyst: LOC100825198 [chloroplast], ent-copalyl diphosphate synthase activity (EC 5.5.1.13)
Where:
  geranylgeranyl diphosphate = 2-trans,6-trans,10-trans-geranylgeranyl diphosphate
  ent-copalyl diphosphate = 5beta,9alpha,10alpha-labda-8(20),13-dien-15-yl diphosphate

Members (1): LOC100825198